Pathway: Starch and sucrose metabolism - Candidatus Kaistella beijingensis
KEGG pathway kbe00500
Organism: Candidatus Kaistella beijingensis (Prokaryotes > Bacteria > Bacteroidota > Kaistella)
Genes are placed on KEGG's reference pathway by orthology. The organism may not use every step.
Class: Metabolism > Carbohydrate metabolism

Glycogen degradation, glycogen => glucose-6P (module M00855, partly present):
1) Starch => D-Glucose 1-phosphate. Starch + Orthophosphate <=> Amylose + D-Glucose 1-phosphate (R02111, EC 2.4.1.1). Catalysed by glycogen phosphorylase: glgP (J4771_04850); 4-alpha-glucanotransferase: J4771_07010.
2) D-Glucose 1-phosphate <=> D-Glucose 6-phosphate (R08639, EC 5.4.2.2). Catalysed by phosphoglucomutase: J4771_00415.

Further reactions:
* D-Glucose 1-phosphate => ADP-glucose. ATP + D-Glucose 1-phosphate <=> Diphosphate + ADP-glucose (R00948, EC 2.7.7.27). Catalysed by glucose-1-phosphate adenylyltransferase: J4771_04905.
* ADP-glucose => Amylose. ADP-glucose + Amylose <=> ADP + Amylose (R02421, EC 2.4.1.21). Catalysed by starch synthase: J4771_00275, J4771_04245.
* D-Glucose => D-Glucose 6-phosphate. ATP + D-Glucose <=> ADP + D-Glucose 6-phosphate (R00299, EC 2.7.1.2). Catalysed by glucokinase: J4771_03070; glucokinase: J4771_08680.
* D-Glucose 6-phosphate <=> D-Fructose 6-phosphate (R00771, EC 5.3.1.9). Catalysed by glucose-6-phosphate isomerase: pgi (J4771_08190).
* Starch => D-Glucose. Starch + H2O <=> D-Glucose + Starch (R01790, EC 3.2.1.3). Catalysed by glucan 1,4-alpha-glucosidase: J4771_00050.
* Starch <=> Dextrin + Maltose (R02112, EC 3.2.1.1). Catalysed by alpha-amylase: J4771_03820, J4771_11390, J4771_12295.
* Maltose => D-Glucose + Amylose. Amylose + n D-Glucose <=> n Maltose (R05196, EC 2.4.1.25). Catalysed by 4-alpha-glucanotransferase: J4771_07010.
* Dextrin => D-Glucose. Dextrin + H2O <=> D-Glucose + Dextrin (R01791, EC 3.2.1.3). Catalysed by glucan 1,4-alpha-glucosidase: J4771_00050.
* Maltodextrin => Maltose. Maltodextrin + H2O <=> Maltose (R11262, EC 3.2.1.1). Catalysed by alpha-amylase: J4771_03820, J4771_11390, J4771_12295.
